Pathway: Apelin signaling pathway - Anas platyrhynchos (mallard)
KEGG pathway apla04371
Organism: Anas platyrhynchos (mallard) (Eukaryotes > Animals > Birds > Anseriformes)
Projected from a reference pathway through KEGG orthologs, so not all of it need apply to this organism.
Class: Environmental Information Processing > Signal transduction

Apelin is an endogenous peptide capable of binding the apelin receptor (APJ), which was originally described as an orphan G-protein-coupled receptor. Apelin and APJ are widely expressed in various tissues and organ systems. They are implicated in different key physiological processes such as angiogenesis, cardiovascular functions, cell proliferation and energy metabolism regulation. On the other hand, this ligand receptor couple is also involved in several pathologies including diabetes, obesity, cardiovascular disease and cancer.

Interactions and regulation (reference wiring, genes placed by orthology):
- Key: -> activation, -| inhibition, => induced expression, =| repressed expression, --- binding, -+- dissociation, ..> indirect effect, -/- lost interaction, ... state change.
- JAG1 => CCND1
- APELA -> APLNR/113845354 [APLNR]
- APELA =| TGFBR1/119716123 [TGFBR1]
- APLNR/113845354 [APLNR] --- GNAI3 group (GNAI3, GNAI2, GNB1, GNB3, GNB4, GNB5, GNG2, GNG4, GNG5, GNG7, GNG10, GNG12, GNG13, GNGT2, 101797591 [GNAI], 101794407 [GNG11]); GNB1 group (GNB1, GNB3, GNB4, GNB5, GNG2, GNG4, GNG5, GNG7, GNG10, GNG12, GNG13, GNGT2, 101794123 [GNAQ], 101790479 [GNAQ], 101794407 [GNG11]); GNA13 group (GNA13, GNB1, GNB3, GNB4, GNB5, GNG2, GNG4, GNG5, GNG7, GNG10, GNG12, GNG13, GNGT2, 101794407 [GNG11])
- APLNR/113845354 [APLNR] => PIK3C3/PIK3R4 (indirect effect)
- GNAI3 group -> PIK3CG/PIK3R5/PIK3R6; PRKCE
- GNAI3 group -| ADCY1 group (ADCY1, ADCY2, ADCY3, ADCY5, ADCY6, ADCY7, ADCY8, ADCY9, 113841751 [ADCY10])
- PRKCE -> HRAS group (HRAS, KRAS, NRAS, RRAS2, MRAS); SLC9A1; MYLK2 group (MYLK2, MYLK3, MYLK, MYLK4, 101800032 [MYLK])
- MYLK2 group -> MYL2/MYL3/MYL4 (phosphorylation)
- HRAS group -> RAF1
- RAF1 -> MAP2K1/MAP2K2 (phosphorylation)
- MAP2K1/MAP2K2 -> MAPK1 (phosphorylation)
- MAPK1 -> RPS6KB1/RPS6KB2 (phosphorylation)
- MAPK1 -> SLC9A1
- RPS6KB1/RPS6KB2 -> RPS6
- ADCY1 group -> 3',5'-Cyclic AMP
- 3',5'-Cyclic AMP -> PRKACB
- PIK3CG/PIK3R5/PIK3R6 ..> AKT3/AKT1 (phosphorylation)
- AKT3/AKT1 -> NOS1/NOS2; MAPK1; PDE3B (phosphorylation)
- AKT3/AKT1 -> MTOR (indirect effect)
- NOS1/NOS2 -> Nitric oxide
- MTOR -> RPS6KB1/RPS6KB2 (phosphorylation)
- MAPK1 -> RPS6KB1/RPS6KB2
- MAPK1 => EGR1; JAG1
- EGR1 => SPP1
- PDE3B -| 3',5'-Cyclic AMP
- GNB1 group -> PRKAA1 group (PRKAA1, PRKAA2, PRKAB1, PRKAB2, PRKAG2, PRKAG3, PRKAG1); HRAS group; PLCB2/PLCB4/PLCB1
- PLCB2/PLCB4/PLCB1 -> D-myo-Inositol 1,4,5-trisphosphate; Diacylglycerol
- Diacylglycerol -> PRKCE
- D-myo-Inositol 1,4,5-trisphosphate -> ITPR1/ITPR2/ITPR3; RYR2/RYR3
- RYR2/RYR3 -> Calcium cation
- Calcium cation -> CALML4 group (CALML4, CALM1, CALM2, 101805317 [CALM])
- CALML4 group -> MYLK2 group; NOS1/NOS2
- PRKAA1 group => PLIN1
- PRKAA1 group => PPARGC1A; KLF2 (indirect effect)
- PRKAA1 group =| SPHK1 (indirect effect)
- PPARGC1A => NRF1; TFAM
- KLF2 => NOS1/NOS2
- SPHK1 -> Sphingosine 1-phosphate
- PIK3C3/PIK3R4 --- BECN1
- BECN1 -> MAP1LC3C group (MAP1LC3C, MAP1LC3B, MAP1LC3A, 113839860 [MAP1LC])
- GNA13 group -> CAMK4/101804940 [CAMK4] (indirect effect)
- CAMK4/101804940 [CAMK4] -| HDAC4 (phosphorylation)
- HDAC4 =| MEF2A group (MEF2A, MEF2B, MEF2C, MEF2D)
- MEF2A group => KLF2
- TGFBR1/119716123 [TGFBR1] -> SMAD2/SMAD3/101803787 [SMAD2]
- SMAD2/SMAD3/101803787 [SMAD2] --- SMAD4/119713770 [SMAD4]
- the complex of SMAD4/119713770 [SMAD4] + SMAD2/SMAD3/101803787 [SMAD2] => SPHK1; ACTA2; CCN2/106019797 [CTGF]
- the complex of SMAD4/119713770 [SMAD4] + SMAD2/SMAD3/101803787 [SMAD2] =| CDH1
- PLAT -| Fibrin

Genes:
- ADCY1 (101804073): adenylate cyclase type 1 isoform X1 [K08041; EC 4.6.1.1]
- ADCY2 (101803512): adenylate cyclase type 2 [K08042; EC 4.6.1.1]
- ADCY3 (101791112): adenylate cyclase type 3 isoform X1 [K08043; EC 4.6.1.1]
- ADCY5 (101794067): adenylate cyclase type 5 isoform X1 [K08045; EC 4.6.1.1]
- ADCY6 (119715289): LOW QUALITY PROTEIN: adenylate cyclase type 6 [K08046; EC 4.6.1.1]
- ADCY7 (101794076): adenylate cyclase type 7 [K08047; EC 4.6.1.1]
- ADCY8 (101794043): adenylate cyclase type 8 isoform X1 [K08048; EC 4.6.1.1]
- ADCY9 (101800617): adenylate cyclase type 9 isoform X1 [K08049; EC 4.6.1.1]
- 113841751: adenylate cyclase type 10-like isoform X1 [K11265; EC 4.6.1.1]
- PRKACB (101791856): cAMP-dependent protein kinase catalytic subunit beta isoform X3 [K04345; EC 2.7.11.11]
- APELA (101804440): apelin receptor early endogenous ligand [K25355]
- APLNR (106020638): apelin receptor [K04174]
- 113845354: apelin receptor A-like [K04174]
- 101797591: guanine nucleotide-binding protein G(i) subunit alpha-1 isoform X2 [K04630]
- GNAI3 (101803759): guanine nucleotide-binding protein G(i) subunit alpha [K04630]
- GNAI2 (101798529): guanine nucleotide-binding protein G(i) subunit alpha-2 [K04630]
- GNB1 (101803096): guanine nucleotide-binding protein G(I)/G(S)/G(T) subunit beta-1 [K04536]
- GNB3 (101790589): guanine nucleotide-binding protein G(I)/G(S)/G(T) subunit beta-3 [K07825]
- GNB4 (101795291): guanine nucleotide-binding protein subunit beta-4 [K04538]
- GNB5 (101797269): guanine nucleotide-binding protein subunit beta-5 isoform X1 [K04539]
- GNG2 (101802746): guanine nucleotide-binding protein G(I)/G(S)/G(O) subunit gamma-2 [K07826]
- GNG4 (101801725): guanine nucleotide-binding protein G(I)/G(S)/G(O) subunit gamma-4 [K04541]
- GNG5 (101797913): guanine nucleotide-binding protein G(I)/G(S)/G(O) subunit gamma-5 [K04542]
- GNG7 (101804564): guanine nucleotide-binding protein G(I)/G(S)/G(O) subunit gamma-7 [K04543]
- GNG10 (113840116): guanine nucleotide-binding protein G(I)/G(S)/G(O) subunit gamma-10 [K04545]
- 101794407: guanine nucleotide-binding protein G(I)/G(S)/G(O) subunit gamma-11 [K04546]
- GNG12 (101790756): guanine nucleotide-binding protein G(I)/G(S)/G(O) subunit gamma-12 [K04347]
- GNG13 (101797552): guanine nucleotide-binding protein G(I)/G(S)/G(O) subunit gamma-13 [K04547]
- GNGT2 (101795862): guanine nucleotide-binding protein G(I)/G(S)/G(O) subunit gamma-T2 [K04549]
- 101794123: guanine nucleotide-binding protein G(q) subunit alpha [K04634]
- 101790479: guanine nucleotide-binding protein G(q) subunit alpha [K04634]
- PLCB2 (101804447): 1-phosphatidylinositol 4,5-bisphosphate phosphodiesterase beta-2 isoform X1 [K05858; EC 3.1.4.11]
- PLCB4 (101805172): 1-phosphatidylinositol 4,5-bisphosphate phosphodiesterase beta-4 isoform X2 [K05858; EC 3.1.4.11]
- PLCB1 (101790966): 1-phosphatidylinositol 4,5-bisphosphate phosphodiesterase beta-1 isoform X1 [K05858; EC 3.1.4.11]
- ITPR1 (101791594): inositol 1,4,5-trisphosphate receptor type 1 isoform X6 [K04958]
- ITPR2 (101791934): inositol 1,4,5-trisphosphate receptor type 2 isoform X1 [K04959]
- ITPR3 (101792202): LOW QUALITY PROTEIN: inositol 1,4,5-trisphosphate receptor type 3 [K04960]
- RYR2 (101793907): ryanodine receptor 2 isoform X4 [K04962]
- RYR3 (101789513): ryanodine receptor 3 isoform X2 [K04963]
- 101805317: calmodulin, striated muscle [K02183]
- CALML4 (101804276): calmodulin-like protein 4 [K02183]
- CALM1 (101790182): calmodulin [K02183]
- CALM2 (101799716): calmodulin-2 [K02183]
- NOS1 (101798766): nitric oxide synthase, brain isoform X1 [K13240; EC 1.14.13.39]
- NOS2 (101804455): nitric oxide synthase, inducible [K13241; EC 1.14.13.39]
- PRKCE (101795629): protein kinase C epsilon type isoform X1 [K18050; EC 2.7.11.13]
- SLC9A1 (101803574): sodium/hydrogen exchanger 1 [K05742]
- SLC8A1 (101799858): LOW QUALITY PROTEIN: sodium/calcium exchanger 1 [K05849]
- SLC8A3 (101798929): sodium/calcium exchanger 3 isoform X1 [K05849]
- 101800032: myosin light chain kinase, smooth muscle-like [K00907; EC 2.7.11.18]
- MYLK2 (101803931): myosin light chain kinase 2, skeletal/cardiac muscle [K00907; EC 2.7.11.18]
- MYLK3 (101793167): myosin light chain kinase 3 isoform X1 [K00907; EC 2.7.11.18]
- MYLK (101794935): myosin light chain kinase, smooth muscle isoform X1 [K00907; EC 2.7.11.18]
- MYLK4 (101799935): myosin light chain kinase family member 4 isoform X1 [K00907; EC 2.7.11.18]
- MYL2 (119718633): myosin regulatory light chain 2, ventricular/cardiac muscle isoform isoform X1 [K10351]
- MYL3 (101804464): myosin light chain 3 [K12749]
- MYL4 (101791820): myosin light chain 4 [K12750]
- HRAS (101793649): GTPase HRas [K02833]
- KRAS (101793538): GTPase KRas isoform X1 [K07827]
- NRAS (101804733): LOW QUALITY PROTEIN: GTPase NRas [K07828]
- RRAS2 (101796887): ras-related protein R-Ras2 [K07830]
- MRAS (101802364): ras-related protein M-Ras [K07831]
- RAF1 (101795633): RAF proto-oncogene serine/threonine-protein kinase isoform X1 [K04366; EC 2.7.11.1]
- MAP2K1 (101791037): LOW QUALITY PROTEIN: dual specificity mitogen-activated protein kinase kinase 1 [K04368; EC 2.7.12.2]
- MAP2K2 (119714201): dual specificity mitogen-activated protein kinase kinase 2 isoform X1 [K04369; EC 2.7.12.2]
- MAPK1 (101800319): mitogen-activated protein kinase 1 [K04371; EC 2.7.11.24]
- RPS6KB1 (101792883): ribosomal protein S6 kinase beta-1 isoform X1 [K04688; EC 2.7.11.1]
- RPS6KB2 (119717128): ribosomal protein S6 kinase beta-2 isoform X1 [K04688; EC 2.7.11.1]
- RPS6 (101801250): 40S ribosomal protein S6 [K02991]
- PIK3CG (101796856): LOW QUALITY PROTEIN: phosphatidylinositol 4,5-bisphosphate 3-kinase catalytic subunit gamma isoform [K21289; EC 2.7.1.153]
- PIK3R5 (101791074): phosphoinositide 3-kinase regulatory subunit 5 isoform X1 [K21290]
- PIK3R6 (101790494): phosphoinositide 3-kinase regulatory subunit 6 [K21290]
- AKT3 (101804556): RAC-gamma serine/threonine-protein kinase isoform X2 [K04456; EC 2.7.11.1]
- AKT1 (101800458): RAC-alpha serine/threonine-protein kinase [K04456; EC 2.7.11.1]
- MTOR (101802486): serine/threonine-protein kinase mTOR [K07203; EC 2.7.11.1]
- EGR1 (101800060): early growth response protein 1 [K09203]
- SPP1 (101792362): osteopontin [K06250]
- JAG1 (101801713): protein jagged-1 isoform X1 [K06052]
- CCND1 (101800639): G1/S-specific cyclin-D1 isoform X2 [K04503]
- PDE3B (101798259): cGMP-inhibited 3',5'-cyclic phosphodiesterase B [K13296; EC 3.1.4.17]
- PIK3C3 (101791899): phosphatidylinositol 3-kinase catalytic subunit type 3 isoform X1 [K00914; EC 2.7.1.137]
- PIK3R4 (101790933): phosphoinositide 3-kinase regulatory subunit 4 [K08333; EC 2.7.11.1]
- BECN1 (101792844): beclin-1 [K08334]
- MAP1LC3C (101793352): microtubule-associated proteins 1A/1B light chain 3C [K10435]
- MAP1LC3B (101798675): microtubule-associated proteins 1A/1B light chain 3B [K10435]
- MAP1LC3A (101798980): microtubule-associated proteins 1A/1B light chain 3A isoform X1 [K10435]
- 113839860: microtubule-associated proteins 1A/1B light chain 3C-like [K10435]
- PRKAA1 (101801595): 5'-AMP-activated protein kinase catalytic subunit alpha-1 [K07198; EC 2.7.11.31]
- PRKAA2 (101799561): 5'-AMP-activated protein kinase catalytic subunit alpha-2 isoform X1 [K07198; EC 2.7.11.31]
- PRKAB1 (101805480): 5'-AMP-activated protein kinase subunit beta-1 [K07199]
- PRKAB2 (101803934): 5'-AMP-activated protein kinase subunit beta-2 isoform X3 [K07199]
- PRKAG2 (101803710): 5'-AMP-activated protein kinase subunit gamma-2 isoform X1 [K07200]
- PRKAG3 (113844108): LOW QUALITY PROTEIN: 5'-AMP-activated protein kinase subunit gamma-3 [K07200]
- PRKAG1 (119715285): LOW QUALITY PROTEIN: 5'-AMP-activated protein kinase subunit gamma-1 [K07200]
- PLIN1 (101795741): perilipin-1 [K08768]
- PPARGC1A (101804354): peroxisome proliferator-activated receptor gamma coactivator 1-alpha isoform X3 [K07202]
- NRF1 (101802908): LOW QUALITY PROTEIN: nuclear respiratory factor 1 [K11831]
- TFAM (101791491): transcription factor A, mitochondrial [K11830]
- KLF2 (101797555): Krueppel-like factor 2 [K17845]
- SPHK1 (101798369): sphingosine kinase 1 [K04718; EC 2.7.1.91]
- GNA13 (101801355): guanine nucleotide-binding protein subunit alpha-13 [K04639]
- 101804940: calcium/calmodulin-dependent protein kinase type IV [K05869; EC 2.7.11.17]
- CAMK4 (101802471): calcium/calmodulin-dependent protein kinase type IV [K05869; EC 2.7.11.17]
- HDAC4 (101793488): histone deacetylase 4 isoform X9 [K11406; EC 3.5.1.98]
- MEF2A (101795118): myocyte-specific enhancer factor 2A isoform X1 [K09260]
- MEF2B (113845645): myocyte-specific enhancer factor 2B [K09261]
- MEF2C (101789482): myocyte-specific enhancer factor 2C [K04454]
- MEF2D (101799116): LOW QUALITY PROTEIN: myocyte-specific enhancer factor 2D [K09262]
- TGFBR1 (101805328): TGF-beta receptor type-1 isoform X1 [K04674; EC 2.7.11.30]
- 119716123: TGF-beta receptor type-1 [K04674; EC 2.7.11.30]
- SMAD2 (101805334): mothers against decapentaplegic homolog 2 isoform X1 [K04500]
- 101803787: mothers against decapentaplegic homolog 2 isoform X1 [K04500]
- SMAD3 (101801230): mothers against decapentaplegic homolog 3 isoform X2 [K23605]
- SMAD4 (101805274): mothers against decapentaplegic homolog 4 [K04501]
- 119713770: mothers against decapentaplegic homolog 4-like isoform X1 [K04501]
- ACTA2 (101793497): actin, aortic smooth muscle [K12313]
- CDH1 (101794572): cadherin-1 [K05689]
- CCN2 (101790193): CCN family member 2 [K06827]
- 106019797: CCN family member 2-like [K06827]
- AGTR1 (101804939): type-1 angiotensin II receptor [K04166]
- PLAT (101790558): tissue-type plasminogen activator [K01343; EC 3.4.21.68]

Compounds on the reference map, across all species:
Calcium cation; H+; Diacylglycerol; Fibrin; Nitric oxide; 3',5'-Cyclic AMP; D-myo-Inositol 1,4,5-trisphosphate; Sodium cation; Sphingosine 1-phosphate

Related pathways:
- MAPK signaling pathway; Calcium signaling pathway; Autophagy - animal; mTOR signaling pathway; Vascular smooth muscle contraction; Tight junction
